Peptidoglycan biosynthesis in Allopseudospirillum japonicum

Class: Cell wall biogenesis. Proteins placed by automatic annotation (unreviewed entries).

Member: D-alanine--D-alanine ligase (EC 6.3.2.4). Genes: ddl (SAMN05421831_101302, A0A1H6Q909)
  2 D-alanine + ATP = D-alanyl-D-alanine + ADP + phosphate + H(+) [RHEA:11224]
Member: UDP-N-acetylmuramate dehydrogenase (EC 1.3.1.98). Genes: murB (SAMN05421831_10564, A0A1H6S913)
  UDP-N-acetyl-alpha-D-muramate + NADP(+) = UDP-N-acetyl-3-O-(1-carboxyvinyl)-alpha-D-glucosamine + NADPH + H(+) [RHEA:12248]
Member: glutamate racemase (EC 5.1.1.3). Genes: murI (SAMN05421831_104143, A0A1H6RTZ0)
  L-glutamate = D-glutamate [RHEA:12813]
Member: UDP-N-acetylmuramoyl-L-alanine--D-glutamate ligase (EC 6.3.2.9). Genes: murD (SAMN05421831_101298, A0A1H6QJ28)
  UDP-N-acetyl-alpha-D-muramoyl-L-alanine + D-glutamate + ATP = UDP-N-acetyl-alpha-D-muramoyl-L-alanyl-D-glutamate + ADP + phosphate + H(+) [RHEA:16429]
Member: UDP-N-acetylglucosamine 1-carboxyvinyltransferase (EC 2.5.1.7). Genes: murA (SAMN05421831_101277, A0A1H6Q812)
  phosphoenolpyruvate + UDP-N-acetyl-alpha-D-glucosamine = UDP-N-acetyl-3-O-(1-carboxyvinyl)-alpha-D-glucosamine + phosphate [RHEA:18681]
Member: UDP-N-acetylmuramate--L-alanine ligase (EC 6.3.2.8). Genes: murC (SAMN05421831_101301, A0A1H6Q8Y6)
  UDP-N-acetyl-alpha-D-muramate + L-alanine + ATP = UDP-N-acetyl-alpha-D-muramoyl-L-alanine + ADP + phosphate + H(+) [RHEA:23372]
Member: UDP-N-acetylmuramoyl-L-alanyl-D-glutamate--2,6-diaminopimelate ligase (EC 6.3.2.13). Genes: murE (SAMN05421831_101295, A0A1H6QE26)
  UDP-N-acetyl-alpha-D-muramoyl-L-alanyl-D-glutamate + meso-2,6-diaminopimelate + ATP = UDP-N-acetyl-alpha-D-muramoyl-L-alanyl-gamma-D-glutamyl-meso-2,6-diaminopimelate + ADP + phosphate + H(+) [RHEA:23676]
Member: peptidoglycan glycosyltransferase (EC 2.4.99.28). Genes: ftsW (SAMN05421831_101299, A0A1H6Q8T7), SAMN05421831_102267 (A0A1H6R8P1), mrdB (SAMN05421831_10797, A0A1H6SRD2)
  [GlcNAc-(1->4)-Mur2Ac(oyl-L-Ala-gamma-D-Glu-L-Lys-D-Ala-D-Ala)](n)-di-trans,octa-cis-undecaprenyl diphosphate + beta-D-GlcNAc-(1->4)-Mur2Ac(oyl-L-Ala-gamma-D-Glu-L-Lys-D-Ala-D-Ala)-di-trans,octa-cis-undecaprenyl diphosphate = [GlcNAc-(1->4)-Mur2Ac(oyl-L-Ala-gamma-D-Glu-L-Lys-D-Ala-D-Ala)](n+1)-di-trans,octa-cis-undecaprenyl diphosphate + di-trans,octa-cis-undecaprenyl diphosphate + H(+) [RHEA:23708]
Member: UDP-N-acetylmuramoyl-tripeptide--D-alanyl-D-alanine ligase (EC 6.3.2.10). Genes: murF (SAMN05421831_101296, A0A1H6QLJ0)
  D-alanyl-D-alanine + UDP-N-acetyl-alpha-D-muramoyl-L-alanyl-gamma-D-glutamyl-meso-2,6-diaminopimelate + ATP = UDP-N-acetyl-alpha-D-muramoyl-L-alanyl-gamma-D-glutamyl-meso-2,6-diaminopimeloyl-D-alanyl-D-alanine + ADP + phosphate + H(+) [RHEA:28374]
Member: phospho-N-acetylmuramoyl-pentapeptide-transferase (EC 2.7.8.13). Genes: mraY (SAMN05421831_101297, A0A1H6Q8N5)
  UDP-N-acetyl-alpha-D-muramoyl-L-alanyl-gamma-D-glutamyl-meso-2,6-diaminopimeloyl-D-alanyl-D-alanine + di-trans,octa-cis-undecaprenyl phosphate = di-trans,octa-cis-undecaprenyl diphospho-N-acetyl-alpha-D-muramoyl-L-alanyl-D-glutamyl-meso-2,6-diaminopimeloyl-D-alanyl-D-alanine + UMP [RHEA:28386]
Member: undecaprenyldiphospho-muramoylpentapeptide beta-N-acetylglucosaminyltransferase (EC 2.4.1.227). Genes: murG (SAMN05421831_101300, A0A1H6Q8X8)
  di-trans,octa-cis-undecaprenyl diphospho-N-acetyl-alpha-D-muramoyl-L-alanyl-D-glutamyl-meso-2,6-diaminopimeloyl-D-alanyl-D-alanine + UDP-N-acetyl-alpha-D-glucosamine = di-trans,octa-cis-undecaprenyl diphospho-[N-acetyl-alpha-D-glucosaminyl-(1->4)]-N-acetyl-alpha-D-muramoyl-L-alanyl-D-glutamyl-meso-2,6-diaminopimeloyl-D-alanyl-D-alanine + UDP + H(+) [RHEA:31227]
Other members. Genes: ftsI (SAMN05421831_101294, A0A1H6QGK0), SAMN05421831_107100 (A0A1H6SRL0), mrdA (SAMN05421831_10796, A0A1H6SWK0), SAMN05421831_109122 (A0A1H6TAU2), murJ (SAMN05421831_110105, A0A1H6THW8)
